RELB: predicted functional interactions
Reactome functional interaction network. Organism: Homo sapiens.

RELB has a predicted functional interaction (classifier score) with ATXN1 (0.91), BCL3 (0.88), NFKBIA (0.96), NFKBIB (0.92), REL (0.97).